FoF1-type ATP synthase in Flammeovirga MY04

Genome GCF_001682195.2 (Bacteroidota); 9 of 12 orthologous groups present.

- AtpA, FoF1-type ATP synthase, alpha subunit (COG0056; EC 7.1.2.2): MY04_RS13145 (WP_066213276.1, 526 aa)
- AtpD, FoF1-type ATP synthase, beta subunit (COG0055; EC 7.1.2.2): MY04_RS14305 (WP_066210608.1, 504 aa)
- AtpG, FoF1-type ATP synthase, gamma subunit (COG0224; EC 7.1.2.2): MY04_RS13140 (WP_066210211.1, 298 aa)
- AtpH, FoF1-type ATP synthase, delta subunit (COG0712; EC 7.1.2.2): MY04_RS13150 (WP_066210213.1, 178 aa)
- AtpC, FoF1-type ATP synthase, epsilon subunit (COG0355; EC 7.1.2.2): MY04_RS14310 (WP_066210610.1, 81 aa)
- AtpB, FoF1-type ATP synthase, membrane subunit a (COG0356; EC 7.1.2.2): MY04_RS13165 (WP_236941072.1, 357 aa)
- AtpF, FoF1-type ATP synthase, membrane subunit b or b' (COG0711; EC 7.1.2.2): MY04_RS13155 (WP_066210214.1, 163 aa)
- AtpE, FoF1-type ATP synthase, membrane subunit c/Archaeal/vacuolar-type H+-ATPase, subunit K (COG0636; EC 7.1.2.2): MY04_RS13160 (WP_044222836.1, 83 aa)
- AtpZ, FoF1-type ATP synthase AtpZ/Atp1/AtpQ subunit, putative Ca2+/Mg2+ transporter (COG5336; EC 7.1.2.2): MY04_RS13170 (WP_066210217.1, 88 aa)
Not found in this genome: AtpI (COG3312), Atp1 (COG5756), AtpR (COG5757)
